Polypeptide chain elongation in Aquitalea magnusonii

Class: Protein biosynthesis. Proteins placed by automatic annotation (unreviewed entries).

Other members. Genes: efp (DFR38_106163, A0A318JMI7), efp (DLM_2795, A0A3G9GME0)
